Organism: Amycolatopsis panacis. Proteins placed by automatic annotation (unreviewed entries).

Other members. Genes: D5S19_24500 (A0A419HVF4), pgsA (D5S19_00115, A0A419IC29)

Pathway: phospholipid metabolism (lipid metabolism) in Amycolatopsis panacis.
